Tyrosine metabolism - Arthrobacter citreus
KEGG pathway acit00350
Organism: Arthrobacter citreus (Prokaryotes > Bacteria > Actinomycetota > Arthrobacter)
Projected from a reference pathway through KEGG orthologs, so not all of it need apply to this organism.
Class: Metabolism > Amino acid metabolism

## Tyrosine degradation, tyrosine => homogentisate (module M00044, partly present)
1. L-Tyrosine => 3-(4-Hydroxyphenyl)pyruvate. L-Tyrosine + 2-Oxoglutarate <=> 3-(4-Hydroxyphenyl)pyruvate + L-Glutamate (R00734, EC 2.6.1.1, 2.6.1.9). Catalysed by aspartate aminotransferase: HPK19_03050; histidinol-phosphate aminotransferase: HPK19_09165. Alternatively: L-Tyrosine + H2O + Oxygen <=> 3-(4-Hydroxyphenyl)pyruvate + Ammonia + Hydrogen peroxide (R00729, EC 1.4.3.2). Catalysed by L-amino-acid oxidase: HPK19_12970, HPK19_15545.
2. 3-(4-Hydroxyphenyl)pyruvate => Homogentisate. 3-(4-Hydroxyphenyl)pyruvate + Oxygen <=> Homogentisate + CO2 (R02521, EC 1.13.11.27). Catalysed by 4-hydroxyphenylpyruvate dioxygenase: hppD (HPK19_09185).
3. Homogentisate => 4-Maleylacetoacetate. Homogentisate + Oxygen <=> 4-Maleylacetoacetate (R02519, EC 1.13.11.5). Catalysed by homogentisate 1,2-dioxygenase: HPK19_09170.
4. 4-Maleylacetoacetate => 4-Fumarylacetoacetate. Reaction R03181. No gene is listed for this step.
5. 4-Fumarylacetoacetate => Acetoacetate + Fumarate. Reaction R01364. No gene is listed for this step.

## Further reactions
- Tyramine => 4-Hydroxyphenylacetaldehyde. Tyramine + H2O + Oxygen <=> 4-Hydroxyphenylacetaldehyde + Ammonia + Hydrogen peroxide (R02382, EC 1.4.3.4). Catalysed by monoamine oxidase: HPK19_11835, HPK19_12785, HPK19_12970, HPK19_15545.
- 4-Hydroxyphenylacetate => 3,4-Dihydroxyphenylacetate. 4-Hydroxyphenylacetate + Oxygen + NADH + H+ <=> 3,4-Dihydroxyphenylacetate + NAD+ + H2O (R02698, EC 1.14.14.9). Catalysed by anthranilate 3-monooxygenase (FAD) / 4-hydroxyphenylacetate 3-monooxygenase: HPK19_02390.
- Succinate semialdehyde => Succinate. Succinate semialdehyde + NAD+ + H2O <=> Succinate + NADH + H+ (R00713, EC 1.2.1.16). Catalysed by succinate-semialdehyde dehydrogenase / glutarate-semialdehyde dehydrogenase: HPK19_20115.
- Succinate semialdehyde => Succinate. Succinate semialdehyde + NADP+ + H2O <=> Succinate + NADPH + H+ (R00714, EC 1.2.1.16, 1.2.1.79). Catalysed by succinate-semialdehyde dehydrogenase / glutarate-semialdehyde dehydrogenase: HPK19_20115.
- Dopamine => 3,4-Dihydroxyphenylacetaldehyde. Dopamine + H2O + Oxygen <=> 3,4-Dihydroxyphenylacetaldehyde + Ammonia + Hydrogen peroxide (R04300, EC 1.4.3.4). Catalysed by monoamine oxidase: HPK19_11835, HPK19_12785, HPK19_12970, HPK19_15545.
- 3-Methoxytyramine => 3-Methoxy-4-hydroxyphenylacetaldehyde. 3-Methoxytyramine + H2O + Oxygen <=> 3-Methoxy-4-hydroxyphenylacetaldehyde + Hydrogen peroxide + Ammonia (R04890, EC 1.4.3.4). Catalysed by monoamine oxidase: HPK19_11835, HPK19_12785, HPK19_12970, HPK19_15545.
- L-Noradrenaline => 3,4-Dihydroxymandelaldehyde. L-Noradrenaline + H2O + Oxygen <=> 3,4-Dihydroxymandelaldehyde + Ammonia + Hydrogen peroxide (R02532, EC 1.4.3.4). Catalysed by monoamine oxidase: HPK19_11835, HPK19_12785, HPK19_12970, HPK19_15545.
- L-Normetanephrine => 3-Methoxy-4-hydroxyphenylglycolaldehyde. L-Normetanephrine + H2O + Oxygen <=> 3-Methoxy-4-hydroxyphenylglycolaldehyde + Ammonia + Hydrogen peroxide (R04893, EC 1.4.3.4). Catalysed by monoamine oxidase: HPK19_11835, HPK19_12785, HPK19_12970, HPK19_15545.
- L-Adrenaline => 3,4-Dihydroxymandelaldehyde. L-Adrenaline + H2O + Oxygen <=> 3,4-Dihydroxymandelaldehyde + Methylamine + Hydrogen peroxide (R02919, EC 1.4.3.4). Catalysed by monoamine oxidase: HPK19_11835, HPK19_12785, HPK19_12970, HPK19_15545.
- L-Metanephrine => 3-Methoxy-4-hydroxyphenylglycolaldehyde. L-Metanephrine + H2O + Oxygen <=> 3-Methoxy-4-hydroxyphenylglycolaldehyde + Hydrogen peroxide + Methylamine (R04894, EC 1.4.3.4). Catalysed by monoamine oxidase: HPK19_11835, HPK19_12785, HPK19_12970, HPK19_15545.
- 3-Hydroxyphenylacetate => 3,4-Dihydroxyphenylacetate. 3-Hydroxyphenylacetate + Oxygen + NADH + H+ <=> 3,4-Dihydroxyphenylacetate + NAD+ + H2O (R03299, EC 1.14.14.9). Catalysed by anthranilate 3-monooxygenase (FAD) / 4-hydroxyphenylacetate 3-monooxygenase: HPK19_02390.
- 3,4-Dihydroxyphenylethyleneglycol <=> 3,4-Dihydroxymandelaldehyde. 3,4-Dihydroxyphenylethyleneglycol + NAD+ <=> 3,4-Dihydroxymandelaldehyde + NADH + H+ (R04880, EC 1.1.1.1). Catalysed by S-(hydroxymethyl)glutathione dehydrogenase / alcohol dehydrogenase: HPK19_14090; acetaldehyde dehydrogenase / alcohol dehydrogenase: adhE (HPK19_10765).
